Cell cycle organisation > mitosis and meiosis > sister chromatid separation > spindle assembly checkpoint machinery
Gossypium hirsutum, MapMan bin assignment (PLAZA 5.0)

Identifier: 13.3.4.5
Parent bin: Cell cycle organisation > mitosis and meiosis > sister chromatid separation
Child terms with annotated genes: Cell cycle organisation > mitosis and meiosis > sister chromatid separation > spindle assembly checkpoint machinery > mitotic checkpoint kinase (BUB1) (2); Cell cycle organisation > mitosis and meiosis > sister chromatid separation > spindle assembly checkpoint machinery > checkpoint protein (BUB3) (6); Cell cycle organisation > mitosis and meiosis > sister chromatid separation > spindle assembly checkpoint machinery > checkpoint protein (MAD1) (2); Cell cycle organisation > mitosis and meiosis > sister chromatid separation > spindle assembly checkpoint machinery > checkpoint protein (MAD2) (4); Cell cycle organisation > mitosis and meiosis > sister chromatid separation > spindle assembly checkpoint machinery > checkpoint protein (MAD3/BUBR1) (5); Cell cycle organisation > mitosis and meiosis > sister chromatid separation > spindle assembly checkpoint machinery > mitotic checkpoint kinase (MPS1) (4); Cell cycle organisation > mitosis and meiosis > sister chromatid separation > spindle assembly checkpoint machinery > checkpoint protein (TANMEI) (2); Cell cycle organisation > mitosis and meiosis > sister chromatid separation > spindle assembly checkpoint machinery > checkpoint protein (RAD17) (2)

Cell cycle organisation > mitosis and meiosis > sister chromatid separation > spindle assembly checkpoint machinery > mitotic checkpoint kinase (BUB1) (2):
- Gohir.A13G055500
- Gohir.D13G066600

Cell cycle organisation > mitosis and meiosis > sister chromatid separation > spindle assembly checkpoint machinery > checkpoint protein (BUB3) (6):
Gohir.A03G183200, Gohir.A13G046300, Gohir.D12G165900, Gohir.D13G045401, Gohir.D02G204800, Gohir.A12G162800

Cell cycle organisation > mitosis and meiosis > sister chromatid separation > spindle assembly checkpoint machinery > checkpoint protein (MAD1) (2):
- Gohir.A06G144400
- Gohir.D06G150100

Cell cycle organisation > mitosis and meiosis > sister chromatid separation > spindle assembly checkpoint machinery > checkpoint protein (MAD2) (4):
Gohir.D02G155000, Gohir.D01G154000, Gohir.A01G156300, Gohir.A03G129700

Cell cycle organisation > mitosis and meiosis > sister chromatid separation > spindle assembly checkpoint machinery > checkpoint protein (MAD3/BUBR1) (5):
- Gohir.A05G282600
- Gohir.A05G331300
- Gohir.D05G283800
- Gohir.D05G283802
- Gohir.D04G069900

Cell cycle organisation > mitosis and meiosis > sister chromatid separation > spindle assembly checkpoint machinery > mitotic checkpoint kinase (MPS1) (4):
Gohir.A05G232400, Gohir.A06G041700, Gohir.D05G234800, Gohir.D06G042700

Cell cycle organisation > mitosis and meiosis > sister chromatid separation > spindle assembly checkpoint machinery > checkpoint protein (TANMEI) (2):
Gohir.A06G005800, Gohir.D06G001600

Cell cycle organisation > mitosis and meiosis > sister chromatid separation > spindle assembly checkpoint machinery > checkpoint protein (RAD17) (2):
Gohir.A06G043800, Gohir.D06G044700
